Organism: Pelagicoccus albus. Proteins placed by automatic annotation (unreviewed entries).

Sub-pathway: acetyl-CoA from acetate
Step 1 of 2: acetate kinase (EC 2.7.2.1). Genes: ackA (H5P27_04095, A0A7X1B646), ackA (H5P27_04720, A0A7X1E7P0)
  acetate + ATP = acetyl phosphate + ADP [RHEA:11352]
Step 2 of 2: phosphate acetyltransferase (EC 2.3.1.8). Genes: pta (H5P27_04715, A0A7X1B4E7)
  acetyl-CoA + phosphate = acetyl phosphate + CoA [RHEA:19521]

Pathway: acetyl-CoA biosynthesis (metabolic intermediate biosynthesis) in Pelagicoccus albus.
